Hydrogen sulfide biosynthesis in Halomonas alimentaria

Class: Sulfur metabolism. Proteins placed by automatic annotation (unreviewed entries).

Sub-pathway: sulfite from sulfate
Step 1 of 3: sulfate adenylyltransferase (EC 2.7.7.4). Genes: cysN (GRB96_06865, A0A7X4W4E1), cysD (GRB96_06860, A0A7X4W4Q7), cysD (GRB96_09750, A0A7X5AR24)
  sulfate + ATP + H(+) = adenosine 5'-phosphosulfate + diphosphate [RHEA:18133]
Step 1 of 3: sulfate adenylyltransferase (EC 2.7.7.4); adenylyl-sulfate kinase (EC 2.7.1.25). Genes: cysN (GRB96_09745, A0A7X5AP21)
  sulfate + ATP + H(+) = adenosine 5'-phosphosulfate + diphosphate [RHEA:18133]
  adenosine 5'-phosphosulfate + ATP = 3'-phosphoadenylyl sulfate + ADP + H(+) [RHEA:24152]
Step 3 of 3: phosphoadenylyl-sulfate reductase (thioredoxin) (EC 1.8.4.8). Genes: cysH (GRB96_09735, A0A7X5AQ74)
  [thioredoxin]-disulfide + sulfite + adenosine 3',5'-bisphosphate + 2 H(+) = [thioredoxin]-dithiol + 3'-phosphoadenylyl sulfate [RHEA:11724]
